Organism: Quercus lobata
Source: ValleyoakCyc enzyme list, placed on PMN pathways by enzyme name (computationally predicted pathway/genome database)

Steps:
1. a jasmonate + dioxygen + NADPH + H+ => tuberonic acid + NADP+ + H2O (EC 1.14.13.dl)
   no enzyme is linked to this step in the database
2. tuberonic acid + 3'-phosphoadenylyl-sulfate => adenosine 3',5'-bisphosphate + a 12-hydroxyjasmonate sulfate + H+ (EC 2.8.2)
   enzyme: 12-hydroxyjasmonate sulfotransferase, encoded by QL04P021482, QL05P086278, QL05P086646, QL05P086798, QL05P087219, QL05P087311, QL11P045929

Genes (7): QL04P021482, QL05P086278, QL05P086646, QL05P086798, QL05P087219, QL05P087311, QL11P045929

The pathway described above is: hydroxyjasmonate sulfate biosynthesis

Identifier: PWY-6235
Synonyms: OHJA sulfate biosynthesis; hydroxyjasmonic acid sulfate biosynthesis
Pathway class: Jasmonate Biosynthesis
Linked pathways: a jasmonate -> jasmonic acid biosynthesis; (-)-jasmonate -> jasmonic acid biosynthesis
Evidence in the reference record: experimental
References: PMID 12637544

Summary (from the reference record of this pathway):
Jasmonates are an important class of compounds, related to jasmonic acid, found in many, if not all, plant species. These compounds may participate in a number of biological processes including resistance to herbivores and some pathogens, senescence, reproductive development, and protection against ozone (reviewed in [PMID 19025383, 16807821, 17513307]). Many different jasmonate precursors and jasmonate derivatives, including trans-12-hydroxyjasmonate (12-OHJA) and a 12-hydroxyjasmonate sulfate (12-OHJA sulfate) have been identified throughout the plant kingdom [PMID 17995915]. No biological activity has been attributed to the sulfated 12-OHJA derivative. Unlike the active compound, methyl JA, a 12-hydroxyjasmonate sulfate does not inhibit germination or root elongation in tomato seedlings [PMID 17995915]. Moreover, this is not likely to be a hydrolyzable storage form of hydroxyjasmonate because the Arabidopsis genome is not predicted to encode sulfatases [PMID 12637544]. The biological relevance of 12-OHJA is more ambiguous. trans-12-hydroxyjasmonate behaves the same as a 12-hydroxyjasmonate sulfate in root growth and germination assays in tomato, suggesting that it is also biologically inactive in that species [PMID 17995915]. However, 12-OHJA can induce tuber formation in potatoes. 12-OHJA also prompts distinct sets of transcriptional changes when compared to other jasmonates in tomato [PMID 17995915]. Neither of these compounds has been functionally characterized in Arabidopsis thaliana. Two enzymes are required for this biological pathway. To date, no hydroxylase capable of catalyzing the formation of trans-12-hydroxyjasmonate or an 11-hydroxyjasmonate have been identified. But, in vitro analyses have led to the indentification of an enzyme, sulfotransferase, capable of acting on both these substrates [PMID 12637544]. As seen with other aspects of the JA biosynthetic pathway, there may be multiple levels of regulation controlling the synthesis of these compounds. For example, transcript levels of the ST2A enzyme are up-regulated by its substrate, trans-12-hydroxyjasmonate indicating a possible feed-forward loop to tightly regulate the level of free 12-OHJA in Arabidopsis thaliana [PMID 12637544].
